L-proline degradation into L-glutamate in Bemisia tabaci

Class: Amino-acid degradation. Proteins placed by automatic annotation (unreviewed entries).

Sub-pathway: L-glutamate from L-proline
Step 2 of 2: L-glutamate gamma-semialdehyde dehydrogenase (EC 1.2.1.88). Genes: A0A7S5HGP2
  L-glutamate 5-semialdehyde + NAD(+) + H2O = L-glutamate + NADH + 2 H(+) [RHEA:30235]
